One subsystem of KBase model GCF_000327505.1, a genome-scale metabolic model of Candidatus Aciduliprofundum sp. MAR08-339: 13 reactions and 3 genes.
The model file names no subsystems; reactions are grouped by the subsystem or pathway that their identifiers have in BiGG, VMH, KEGG or MetaCyc, so a group may be only a fragment of its pathway.

reaction | equation | compartment | EC | gene rule | PMID
L-Tyrosine:2-oxoglutarate aminotransferase | 2-Oxoglutarate + L-Tyrosine <-> L-Glutamate + p-hydroxyphenylpyruvate | cytosol | 2.6.1.1, 2.6.1.5, 2.6.1.57 | ACIM339_RS02220 and ACIM339_RS03005 and ACIM339_RS05205 | -
chorismate pyruvate-lyase (4-hydroxybenzoate-forming) | Pyruvate + 4-Hydroxybenzoate -> Chorismate | cytosol | 4.1.3.40 | - | -
Chorismate hydroxymutase | Chorismate -> Isochorismate | cytosol | 5.4.4.2, 5.4.99.6 | - | -
rxn03397_c0 | S-Adenosyl-L-methionine + 2-Octaprenyl-6-methoxy-1,4-benzoquinone -> S-Adenosyl-homocysteine + H+ + 2-Octaprenyl-3-methyl-6-methoxy-1,4-benzoquinone | cytosol | 2.1.1.201 | - | -
2-Octaprenyl-3-methyl-6-methoxy-1,4-benzoquinone ,NADPH2:oxygen oxidoreductase | NADPH + O2 + H+ + 2-Octaprenyl-3-methyl-6-methoxy-1,4-benzoquinone -> H2O + NADP + 2-Octaprenyl-3-methyl-5-hydroxy-6-methoxy-1,4-benzoquinone | cytosol | 1.14.13.- | - | -
3-demethylubiquinone-9 3-o-methyltransferase | S-Adenosyl-L-methionine + 2-Octaprenyl-3-methyl-5-hydroxy-6-methoxy-1,4-benzoquinone -> S-Adenosyl-homocysteine + H+ + Ubiquinone-8 | cytosol | 2.1.1.64 | - | -
trans-cinnamate,NADPH:oxygen oxidoreductase (4-hydroxylating) | H2O + NADP + 4-Coumarate -> NADPH + O2 + H+ + (E)-Cinnamate | cytosol | 1.14.13.11 | - | -
all-trans-octaprenyl-diphosphate:4-hydroxybenzoate 3-octaprenyltransferase | 4-Hydroxybenzoate + Farnesylfarnesylgeraniol -> PPi + H+ + 3-Octaprenyl-4-hydroxybenzoate | cytosol | 2.5.1.-, 2.5.1.39 | - | -
3-octaprenyl-4-hydroxybenzoate carboxy-lyase | H+ + 3-Octaprenyl-4-hydroxybenzoate -> CO2 + 2-Octaprenylphenol | cytosol | 4.1.1.- | - | -
S-adenosyl-L-methionine:3-(all-trans-octaprenyl)benzene-1,2-diol 2-O-methyltransferase | S-Adenosyl-L-methionine + 2-Octaprenyl-6-hydroxyphenol -> S-Adenosyl-homocysteine + H+ + 2-Octaprenyl-6-methoxyphenol | cytosol | 2.1.1.222 | - | -
(1R,6R)-6-hydroxy-2-succinylcyclohexa-2,4-diene-1-carboxylate hydrolyase (2-succinylbenzoate-forming) | SHCHC -> H2O + Succinylbenzoate | cytosol | 4.2.1.113 | - | -
O-Succinylbenzoate:CoA ligase (AMP-forming) | ATP + CoA + Succinylbenzoate -> PPi + AMP + H+ + Succinylbenzoyl-CoA | cytosol | 6.2.1.26 | - | -
O-Succinylbenzoyl-CoA 1,4-dihydroxy-2-naphthoate-lyase | Succinylbenzoyl-CoA -> CoA + 1-4-Dihydroxy-2-naphthoate | cytosol | 4.1.3.36 | - | -

Genes: ACIM339_RS02220, ACIM339_RS03005, ACIM339_RS05205

Subsystem: Ubiquinone and other terpenoid-quinone biosynthesis